Organism: Homo sapiens
Evidence: text mining, prediction, high-throughput screens or automatic expansion of pathway diagrams; not curated as such by hand

Text-mined or predicted regulation:
Transcription factors without a cited paper, each regulates transcription of [this gene product]: CEBPA, CTCF, E2F1, FOS, FOXA1, STAT1, ZNF263 [PAZAR, DoRothEA confidence D]; EGR1 [ENCODE-proximal, PAZAR, DoRothEA confidence D]; PRDM14 [HOCOMOCO, PAZAR, DoRothEA confidence C]; REST [ENCODE-proximal]

Target: ACTL6B
Identifier: O94805
Protein name: Actin-like protein 6B